A KEGG organism pathway
Organism: Acinetobacter radioresistens (Prokaryotes > Bacteria > other Gammaproteobacteria > Acinetobacter)
The steps and any description are KEGG's general ones. This genome's genes are matched to them by orthology.
Only part of this genome's gene assignments is listed here.

Reaction sequence 1
(1) 5-(2-Hydroxyethyl)-4-methylthiazole => 4-Methyl-5-(2-phosphooxyethyl)thiazole. ATP + 5-(2-Hydroxyethyl)-4-methylthiazole <=> ADP + 4-Methyl-5-(2-phosphooxyethyl)thiazole (R04448, EC 2.7.1.50). Catalysed by hydroxyethylthiazole kinase: DOM24_07865.
(2) New starting compound: 4-Amino-5-hydroxymethyl-2-methylpyrimidine => 4-Amino-2-methyl-5-(phosphooxymethyl)pyrimidine. ATP + 4-Amino-5-hydroxymethyl-2-methylpyrimidine <=> ADP + 4-Amino-2-methyl-5-(phosphooxymethyl)pyrimidine (R03471, EC 2.7.1.49). Catalysed by hydroxymethylpyrimidine/phosphomethylpyrimidine kinase: DOM24_11265.
(3) 4-Amino-2-methyl-5-(phosphooxymethyl)pyrimidine => 4-Amino-5-hydroxymethyl-2-methylpyrimidine diphosphate. ATP + 4-Amino-2-methyl-5-(phosphooxymethyl)pyrimidine <=> ADP + 4-Amino-5-hydroxymethyl-2-methylpyrimidine diphosphate (R04509, EC 2.7.4.7). Catalysed by hydroxymethylpyrimidine/phosphomethylpyrimidine kinase: DOM24_11265.
(4) 4-Amino-5-hydroxymethyl-2-methylpyrimidine diphosphate + 4-Methyl-5-(2-phosphooxyethyl)thiazole => Thiamin monophosphate. 4-Amino-5-hydroxymethyl-2-methylpyrimidine diphosphate + 4-Methyl-5-(2-phosphooxyethyl)thiazole <=> Diphosphate + Thiamin monophosphate (R03223, EC 2.5.1.3). Catalysed by thiamine-phosphate pyrophosphorylase: DOM24_04295.

Reaction sequence 2 (genes listed for only part of it)
(1) Sulfur-carrier protein => Adenylyl-[sulfur-carrier protein]. Reaction R07459.
(2) Adenylyl-[sulfur-carrier protein] => Thiocarboxy-[sulfur-carrier protein]. Reaction R07461.
(3) New starting compound: Glycine => Iminoglycine. Glycine + Oxygen <=> Iminoglycine + Hydrogen peroxide (R07463, EC 1.4.3.19). Catalysed by glycine oxidase: DOM24_11070.
(4) 1-Deoxy-D-xylulose 5-phosphate + Iminoglycine + Thiocarboxy-[sulfur-carrier protein] => 2-[(2R,5Z)-2-Carboxy-4-methylthiazol-5(2H)-ylidene]ethyl phosphate. 1-Deoxy-D-xylulose 5-phosphate + Iminoglycine + Thiocarboxy-[sulfur-carrier protein] <=> 2-[(2R,5Z)-2-Carboxy-4-methylthiazol-5(2H)-ylidene]ethyl phosphate + Sulfur-carrier protein + 2 H2O (R10247, EC 2.8.1.10). Catalysed by thiazole synthase: DOM24_04725.
(5) 2-[(2R,5Z)-2-Carboxy-4-methylthiazol-5(2H)-ylidene]ethyl phosphate => 2-(2-Carboxy-4-methylthiazol-5-yl)ethyl phosphate. Reaction R09977.
(6) New starting compound: Aminoimidazole ribotide => 4-Amino-2-methyl-5-(phosphooxymethyl)pyrimidine. Aminoimidazole ribotide + S-Adenosyl-L-methionine <=> 4-Amino-2-methyl-5-(phosphooxymethyl)pyrimidine + 5'-Deoxyadenosine + L-Methionine + Formate + CO (R03472, EC 4.1.99.17). Catalysed by phosphomethylpyrimidine synthase: DOM24_00865.
(7) 4-Amino-2-methyl-5-(phosphooxymethyl)pyrimidine => 4-Amino-5-hydroxymethyl-2-methylpyrimidine diphosphate. Reaction R04509 (DOM24_11265), as in step 3 of reaction sequence 1.
(8) 4-Amino-5-hydroxymethyl-2-methylpyrimidine diphosphate + 2-(2-Carboxy-4-methylthiazol-5-yl)ethyl phosphate => Thiamin monophosphate. 4-Amino-5-hydroxymethyl-2-methylpyrimidine diphosphate + 2-(2-Carboxy-4-methylthiazol-5-yl)ethyl phosphate <=> Thiamin monophosphate + Diphosphate + CO2 (R10712, EC 2.5.1.3). Catalysed by thiamine-phosphate pyrophosphorylase: DOM24_04295.
(9) Thiamin monophosphate => Thiamin diphosphate. ATP + Thiamin monophosphate <=> ADP + Thiamin diphosphate (R00617, EC 2.7.4.16). Catalysed by thiamine-monophosphate kinase: thiL (DOM24_13955).

Further reactions
  Thiamin monophosphate => Thiamine. Thiamin monophosphate + H2O <=> Thiamine + Orthophosphate (R02135, EC 3.1.3.100). Catalysed by ribosome biogenesis GTPase / thiamine phosphate phosphatase: DOM24_12290.
  Thiamin diphosphate => Thiamin monophosphate. Thiamin diphosphate + H2O <=> Thiamin monophosphate + Orthophosphate (R00615, EC 3.6.1.-). Catalysed by ribosome biogenesis GTPase / thiamine phosphate phosphatase: DOM24_12290.
  Thiamin diphosphate => Thiamin triphosphate. Thiamin diphosphate + ADP <=> Thiamin triphosphate + AMP (R11319, EC 2.7.4.3). Catalysed by adenylate kinase: DOM24_10095.
  Thiamine => 4-Amino-5-hydroxymethyl-2-methylpyrimidine + 5-(2-Hydroxyethyl)-4-methylthiazole. Thiamine + H2O <=> 4-Amino-5-hydroxymethyl-2-methylpyrimidine + 5-(2-Hydroxyethyl)-4-methylthiazole + H+ (R02133, EC 3.5.99.2). Catalysed by thiaminase (transcriptional activator TenA): tenA (DOM24_13545).
  4-Amino-5-aminomethyl-2-methylpyrimidine => 4-Amino-5-hydroxymethyl-2-methylpyrimidine. 4-Amino-5-aminomethyl-2-methylpyrimidine + H2O <=> 4-Amino-5-hydroxymethyl-2-methylpyrimidine + Ammonia (R09993, EC 3.5.99.2). Catalysed by thiaminase (transcriptional activator TenA): tenA.
  D-Glyceraldehyde 3-phosphate + Pyruvate => 1-Deoxy-D-xylulose 5-phosphate. Pyruvate + D-Glyceraldehyde 3-phosphate <=> 1-Deoxy-D-xylulose 5-phosphate + CO2 (R05636, EC 2.2.1.7). Catalysed by 1-deoxy-D-xylulose-5-phosphate synthase: DOM24_12855.
  [Enzyme]-cysteine + L-Cysteine => [Enzyme]-S-sulfanylcysteine. [Enzyme]-cysteine + L-Cysteine <=> [Enzyme]-S-sulfanylcysteine + L-Alanine (R07460, EC 2.8.1.7). Catalysed by cysteine desulfurase: DOM24_05830.

Name of this pathway: Thiamine metabolism - Acinetobacter radioresistens
KEGG pathway arj00730
Class: Metabolism > Metabolism of cofactors and vitamins

Modules complete in this genome
  Thiamine salvage pathway, HMP/HET => TMP (M00899)
